Triacylglycerol biosynthesis in Mycobacterium cookii

Class: Glycerolipid metabolism. Proteins placed by automatic annotation (unreviewed entries).

Member: diacylglycerol O-acyltransferase (EC 2.3.1.20). Genes: MCOO_07470 (A0A7I7KTP5), MCOO_12510 (A0A7I7KU70), MCOO_19000 (A0A7I7KUV2), MCOO_15540 (A0A7I7KUY1), MCOO_23700 (A0A7I7KWB3), MCOO_25430 (A0A7I7KYG7), MCOO_29210 (A0A7I7KYR8), MCOO_35720 (A0A7I7L0I1), tgs1 (MCOO_35510, A0A7I7L0K0), MCOO_40580 (A0A7I7L1Q8), MCOO_43590 (A0A7I7L2P5), tgs3 (MCOO_44880, A0A7I7L2X8), MCOO_47570 (A0A7I7L566), MCOO_48170 (A0A7I7L5C7)
  an acyl-CoA + a 1,2-diacyl-sn-glycerol = a triacyl-sn-glycerol + CoA [RHEA:10868]
Other members. Genes: MCOO_12170 (A0A7I7KV41)
